# Galactose metabolism - Babesia bigemina
KEGG pathway bbig00052
Organism: Babesia bigemina (Eukaryotes > Protists > Alveolates > Apicomplexans)
The steps and any description are KEGG's general ones. This genome's genes are matched to them by orthology.
Only part of this genome's gene assignments is listed here.
Class: Metabolism > Carbohydrate metabolism

Reactions
* alpha-D-Glucose <=> alpha-D-Glucose 6-phosphate. ATP + alpha-D-Glucose <=> ADP + alpha-D-Glucose 6-phosphate (R01786, EC 2.7.1.1). Catalysed by hexokinase: BBBOND_0300340.
